Pathway: Terpenoid backbone biosynthesis - Dyadobacter chenwenxiniae
KEGG pathway dcn00900
Organism: Dyadobacter chenwenxiniae (Prokaryotes > Bacteria > Bacteroidota > Dyadobacter)
Derived from the reference map by orthology, which does not show that the pathway is active here.
Class: Metabolism > Metabolism of terpenoids and polyketides

[C5 isoprenoid biosynthesis, non-mevalonate pathway (module M00096, complete in this genome)]
1) D-Glyceraldehyde 3-phosphate + Pyruvate <=> 1-Deoxy-D-xylulose 5-phosphate. Pyruvate + D-Glyceraldehyde 3-phosphate <=> 1-Deoxy-D-xylulose 5-phosphate + CO2 (R05636, EC 2.2.1.7). Catalysed by 1-deoxy-D-xylulose-5-phosphate synthase: dxs (MUK70_23260).
2) 1-Deoxy-D-xylulose 5-phosphate => 2-C-Methyl-D-erythritol 4-phosphate. 2-C-Methyl-D-erythritol 4-phosphate + NADP+ <=> 1-Deoxy-D-xylulose 5-phosphate + NADPH + H+ (R05688, EC 1.1.1.267). Catalysed by 1-deoxy-D-xylulose-5-phosphate reductoisomerase: MUK70_23385.
3) 2-C-Methyl-D-erythritol 4-phosphate => 4-(Cytidine 5'-diphospho)-2-C-methyl-D-erythritol. 2-C-Methyl-D-erythritol 4-phosphate + CTP <=> 4-(Cytidine 5'-diphospho)-2-C-methyl-D-erythritol + Diphosphate (R05633, EC 2.7.7.60). Catalysed by 2-C-methyl-D-erythritol 4-phosphate cytidylyltransferase: MUK70_26645.
4) 4-(Cytidine 5'-diphospho)-2-C-methyl-D-erythritol => 2-Phospho-4-(cytidine 5'-diphospho)-2-C-methyl-D-erythritol. 4-(Cytidine 5'-diphospho)-2-C-methyl-D-erythritol + ATP <=> 2-Phospho-4-(cytidine 5'-diphospho)-2-C-methyl-D-erythritol + ADP (R05634, EC 2.7.1.148). Catalysed by 4-diphosphocytidyl-2-C-methyl-D-erythritol kinase: ispE (MUK70_22015).
5) 2-Phospho-4-(cytidine 5'-diphospho)-2-C-methyl-D-erythritol => 2-C-Methyl-D-erythritol 2,4-cyclodiphosphate. 2-Phospho-4-(cytidine 5'-diphospho)-2-C-methyl-D-erythritol <=> 2-C-Methyl-D-erythritol 2,4-cyclodiphosphate + CMP (R05637, EC 4.6.1.12). Catalysed by 2-C-methyl-D-erythritol 2,4-cyclodiphosphate synthase: ispF (MUK70_28220).
6) 2-C-Methyl-D-erythritol 2,4-cyclodiphosphate => 1-Hydroxy-2-methyl-2-butenyl 4-diphosphate. 2-C-Methyl-D-erythritol 2,4-cyclodiphosphate + 2 Reduced ferredoxin <=> 1-Hydroxy-2-methyl-2-butenyl 4-diphosphate + H2O + 2 Oxidized ferredoxin (R08689, EC 1.17.7.1). Catalysed by (E)-4-hydroxy-3-methylbut-2-enyl-diphosphate synthase: ispG (MUK70_08655). Alternatively: 1-Hydroxy-2-methyl-2-butenyl 4-diphosphate + H2O + Oxidized flavodoxin <=> 2-C-Methyl-D-erythritol 2,4-cyclodiphosphate + Reduced flavodoxin (R10859, EC 1.17.7.3). Catalysed by (E)-4-hydroxy-3-methylbut-2-enyl-diphosphate synthase: ispG.
7) 1-Hydroxy-2-methyl-2-butenyl 4-diphosphate => Isopentenyl diphosphate. 1-Hydroxy-2-methyl-2-butenyl 4-diphosphate + 2 Reduced ferredoxin + 2 H+ <=> Isopentenyl diphosphate + 2 Oxidized ferredoxin + H2O (R05884, EC 1.17.7.4). Catalysed by 4-hydroxy-3-methylbut-2-en-1-yl diphosphate reductase: MUK70_24490.
8) Isopentenyl diphosphate <=> Dimethylallyl diphosphate (R01123, EC 5.3.3.2). Catalysed by isopentenyl-diphosphate Delta-isomerase: idi (MUK70_02910).

[C10-C20 isoprenoid biosynthesis, bacteria (module M00364, complete in this genome)]
1) Dimethylallyl diphosphate + Isopentenyl diphosphate => Geranyl diphosphate. Dimethylallyl diphosphate + Isopentenyl diphosphate <=> Diphosphate + Geranyl diphosphate (R01658, EC 2.5.1.1). Catalysed by geranylgeranyl diphosphate synthase, type II: MUK70_24560.
2) Geranyl diphosphate + Isopentenyl diphosphate => trans,trans-Farnesyl diphosphate. Geranyl diphosphate + Isopentenyl diphosphate <=> Diphosphate + trans,trans-Farnesyl diphosphate (R02003, EC 2.5.1.10). Catalysed by geranylgeranyl diphosphate synthase, type II: MUK70_24560.
3) trans,trans-Farnesyl diphosphate + Isopentenyl diphosphate => Geranylgeranyl diphosphate. trans,trans-Farnesyl diphosphate + Isopentenyl diphosphate <=> Diphosphate + Geranylgeranyl diphosphate (R02061, EC 2.5.1.29). Catalysed by geranylgeranyl diphosphate synthase, type II: MUK70_24560.

[Further reactions]
Acetyl-CoA <=> Acetoacetyl-CoA. 2 Acetyl-CoA <=> CoA + Acetoacetyl-CoA (R00238, EC 2.3.1.9). Catalysed by acetyl-CoA C-acetyltransferase: MUK70_12310.
1-Hydroxy-2-methyl-2-butenyl 4-diphosphate => Dimethylallyl diphosphate. Dimethylallyl diphosphate + 2 Oxidized ferredoxin + H2O <=> 1-Hydroxy-2-methyl-2-butenyl 4-diphosphate + 2 Reduced ferredoxin + 2 H+ (R08210, EC 1.17.7.4). Catalysed by 4-hydroxy-3-methylbut-2-en-1-yl diphosphate reductase: MUK70_24490.
trans,trans-Farnesyl diphosphate => di-trans,poly-cis-Undecaprenyl diphosphate. trans,trans-Farnesyl diphosphate + 8 Isopentenyl diphosphate <=> di-trans,poly-cis-Undecaprenyl diphosphate + 8 Diphosphate (R06447, EC 2.5.1.31). Catalysed by undecaprenyl diphosphate synthase: MUK70_20200.
trans,trans-Farnesyl diphosphate => all-trans-Octaprenyl diphosphate. trans,trans-Farnesyl diphosphate + 5 Isopentenyl diphosphate <=> all-trans-Octaprenyl diphosphate + 5 Diphosphate (R09248, EC 2.5.1.90). Catalysed by octaprenyl-diphosphate synthase: MUK70_16390.

[Modules complete in this genome]
C10-C20 isoprenoid biosynthesis, bacteria (M00364)
C5 isoprenoid biosynthesis, non-mevalonate pathway (M00096)
